Pantothenate/CoA biosynthesis in Agathobaculum NTUH-O15-33

Genome GCF_033193315.1 (Clostridia); 3 of 13 orthologous groups present.

- CoaBC, Phosphopantothenoylcysteine synthetase (COG0452; EC 4.1.1.36;EC 6.3.2.5): RWV98_RS03670 (WP_317863835.1, 397 aa)
- CoaD, Phosphopantetheine adenylyltransferase (COG0669; EC 2.7.7.3): RWV98_RS14270 (WP_280962108.1, 161 aa)
- CoaE, Dephospho-CoA kinase (COG0237; EC 2.7.1.24): RWV98_RS19005 (WP_280962182.1, 198 aa)
Not found in this genome: PanB (COG0413), PanE (COG1893), PanD (COG0853), GadA (COG0076), PanC (COG0414), aPPS (COG1701), CoaA (COG1072), PanK (COG5146), PoK (COG1829), CAB4 (COG1019)
